Brucella abortus 15259

Carbohydrate-active enzymes of this genome, by CAZy family (locus or protein name [GenBank protein]).
Taxonomy ID: 235
Lineage: cellular organisms; Bacteria; Pseudomonadati; Pseudomonadota; Alphaproteobacteria; Hyphomicrobiales; Brucellaceae; Brucella/Ochrobactrum group; Brucella; Brucella melitensis group
Glycoside Hydrolases (GH) in 16 proteins; GlycosylTransferases (GT) in 23 proteins; Carbohydrate Esterases (CE) in 3 proteins; Carbohydrate-Binding Modules (CBM) in 2 proteins

GH3
  NBW17_08555 (NagZ) [URS05066.1]
GH23
  NBW17_05890 [URS04609.1]
  NBW17_09655 [URS06646.1]
GH25
  NBW17_15655 [URS06936.1]
  NBW17_05870 [URS04605.1]
GH26
  NBW17_15375 [URS06888.1]
GH73
  NBW17_00175 [URS05593.1]
GH102
  NBW17_02955 [URS06088.1]
GH103
  NBW17_04125 [URS06297.1]
  NBW17_05865 [URS04604.1]
  NBW17_12450 [URS07329.1]
GH108
  NBW17_08050 [URS04988.1]
  NBW17_08665 [URS05087.1]
GHnc
  NBW17_12445 [URS07328.1]
  NBW17_11815 [URS07217.1]
  NBW17_06990 [URS04797.1]
GT2
  NBW17_15390 [URS06891.1]
  NBW17_11305 [URS05541.1]
  NBW17_12610 [URS07357.1]
  NBW17_12745 [URS07383.1]
  NBW17_08290 [URS05018.1]
GT4
  NBW17_09010 (fragment) [URS05150.1]
  NBW17_10215 [URS06654.1]
  NBW17_05600 [URS06549.1]
  NBW17_10160 [URS05351.1]
  NBW17_08060 [URS04990.1]
GT19
  NBW17_07240 (LpxB) [URS04844.1]
GT25
  NBW17_05145 [URS06468.1]
  NBW17_11185 [URS05520.1]
GT25+GT121
  NBW17_09790 [URS06649.1]
GT28
  NBW17_05945 (MurG) [URS04618.1]
GT30
  NBW17_13115 (WaaA) [URS07446.1]
GT32
  NBW17_07410 (fragment) [URS04878.1]
GT51
  NBW17_04350 (MtgA) [URS06335.1]
  NBW17_09950 [URS05313.1]
  NBW17_08380 [URS05034.1]
GTnc
  NBW17_10870 (fragment) [URS05466.1]
  NBW17_08065 [URS04991.1]
CE4
  NBW17_11065 (PuuE) [URS05498.1]
CE9
  NBW17_13650 (NagA) [URS07541.1]
CE11
  NBW17_05980 (LpxC) [URS04625.1]
CBM50
  NBW17_08510 [URS05057.1]
  NBW17_10635 [URS05423.1]